Oxidative phosphorylation in Inhella inkyongensis

Class: Energy metabolism. Proteins placed by automatic annotation (unreviewed entries).

Member: cytochrome-c oxidase (EC 7.1.1.9). Genes: HNQ51_001146 (A0A840S285), HNQ51_001839 (A0A840S2I9)
  4 Fe(II)-[cytochrome c] + O2 + 8 H(+)(in) = 4 Fe(III)-[cytochrome c] + 2 H2O + 4 H(+)(out) [RHEA:11436]
Other members. Genes: HNQ51_001149 (A0A840S481)
